Organism: Actinoplanes digitatis. Proteins placed by automatic annotation (unreviewed entries).

Sub-pathway: D-xylulose 5-phosphate from L-arabinose (bacterial route)
Step 1 of 3: L-arabinose isomerase (EC 5.3.1.4). Genes: araA (BJ971_003012, A0A7W7MPS8)
  beta-L-arabinopyranose = L-ribulose [RHEA:14821]
Step 2 of 3: ribulokinase (EC 2.7.1.16). Genes: araB (BJ971_003010, A0A7W7MQI9)
  D-ribulose + ATP = D-ribulose 5-phosphate + ADP + H(+) [RHEA:17601]
  L-ribulose + ATP = L-ribulose 5-phosphate + ADP + H(+) [RHEA:22072]

Pathway: L-arabinose degradation via L-ribulose (carbohydrate degradation) in Actinoplanes digitatis.
